Polypeptide chain elongation in Parafilimonas terrae

Class: Protein biosynthesis. Proteins placed by automatic annotation (unreviewed entries).

Other members. Genes: efp (SAMN05444277_103308, A0A1I5UIA1)
